Sulfur relay system - Comamonas antarctica
KEGG pathway aant04122
Organism: Comamonas antarctica (Prokaryotes > Bacteria > Betaproteobacteria > Comamonas)
Genes are placed on KEGG's reference pathway by orthology. The organism may not use every step.
Class: Genetic Information Processing > Folding, sorting and degradation

## Interactions and regulation (reference wiring, genes placed by orthology)
  HUK68_08875 [iscS]/HUK68_15705 [iscS] activates HUK68_05560 [TST]/HUK68_06575 [TST]/HUK68_11540 [TST].
  HUK68_08875 [iscS]/HUK68_15705 [iscS] activates HUK68_05485 [tusA].
  moaD binds HUK68_03715 [moeB].
  moaD activates HUK68_14395 [MOCS2B].
  HUK68_08875 [iscS]/HUK68_15705 [iscS] activates HUK68_03715 [moeB].

## Genes
  HUK68_08875: IscS subfamily cysteine desulfurase [K04487; EC 2.8.1.7]
  HUK68_15705: aminotransferase class V-fold PLP-dependent enzyme [K04487; EC 2.8.1.7]
  HUK68_05560: sulfurtransferase [K01011; EC 2.8.1.1, 2.8.1.2]
  HUK68_06575: sulfurtransferase [K01011; EC 2.8.1.1, 2.8.1.2]
  HUK68_11540: sulfurtransferase [K01011; EC 2.8.1.1, 2.8.1.2]
  HUK68_05485: sulfurtransferase TusA family protein [K04085; EC 2.8.1.-]
  mnmA (HUK68_00195): tRNA 2-thiouridine(34) synthase MnmA [K00566; EC 2.8.1.13]
  HUK68_14395: molybdenum cofactor biosynthesis protein MoaE [K03635; EC 2.8.1.12]
  moaA (HUK68_12835): GTP 3',8-cyclase MoaA [K03639; EC 4.1.99.22]
  moaD (HUK68_14420): molybdopterin converting factor subunit 1 [K03636]
  HUK68_03715: HesA/MoeB/ThiF family protein [K21029; EC 2.7.7.80]
  moaC (HUK68_00485): cyclic pyranopterin monophosphate synthase MoaC [K03637; EC 4.6.1.17]
  mog (HUK68_05745): molybdopterin adenylyltransferase [K03831; EC 2.7.7.75]
  thiS (HUK68_08110): sulfur carrier protein ThiS [K03154]
